MapMan bin: Cell cycle organisation > DNA replication > elongation > DNA-tracking platform > PCNA sliding clamp loader complex > component RFC4
Species: Quercus lobata
Database: MapMan bin assignment (PLAZA 5.0)
Identifier: 13.2.3.4.2.4
Parent bin: Cell cycle organisation > DNA replication > elongation > DNA-tracking platform > PCNA sliding clamp loader complex

Genes assigned to this bin (1):
- QL09p033191
